A KEGG organism pathway
Organism: Gossypium arboreum (tree cotton) (Eukaryotes > Plants > Eudicots > Mallow family)
The steps and any description are KEGG's general ones. This genome's genes are matched to them by orthology.

## Reactions
  L-Serine <=> D-Serine (R00589, EC 5.1.1.18). Catalysed by serine racemase: 108482877.
  D-Cysteine => Pyruvate. D-Cysteine + H2O <=> Hydrogen sulfide + Ammonia + Pyruvate (R01874, EC 4.4.1.15). Catalysed by D-cysteine desulfhydrase: 108457202, 108477258.
  LL-2,6-Diaminoheptanedioate <=> meso-2,6-Diaminoheptanedioate (R02735, EC 5.1.1.7). Catalysed by diaminopimelate epimerase: 108457888.
  meso-2,6-Diaminoheptanedioate => L-Lysine. meso-2,6-Diaminoheptanedioate <=> L-Lysine + CO2 (R00451, EC 4.1.1.20). Catalysed by diaminopimelate decarboxylase: 108463813, 108476498.

The pathway described above: D-Amino acid metabolism - Gossypium arboreum (tree cotton)
KEGG pathway gab00470
Class: Metabolism > Metabolism of other amino acids
